RNA degradation - Microbacterium wangruii
KEGG pathway mwn03018
Organism: Microbacterium wangruii (Prokaryotes > Bacteria > Actinomycetota > Microbacterium)
Derived from the reference map by orthology, which does not show that the pathway is active here.
Only part of this genome's gene assignments is listed here.
Class: Genetic Information Processing > Folding, sorting and degradation

[Genes]
eno (QNO26_05770): enolase 1/2/3 [K01689; EC 4.2.1.11]
rho (QNO26_10990): transcription termination factor Rho [K03628]
recQ (QNO26_00635): ATP-dependent DNA helicase RecQ [K03654; EC 5.6.2.4]
dnaK (QNO26_13770): molecular chaperone DnaK [K04043]
groL (QNO26_04545): chaperonin GroEL [K04077; EC 5.6.1.7]
